MapMan bin: Cell cycle organisation > cytokinesis > preprophase microtubule organization > TON1-TRM-PP2A (TTP) preprophase band formation complex > component TON1
Species: Helianthus annuus
Database: MapMan bin assignment (PLAZA 5.0)
Identifier: 13.4.1.2.1
Parent bin: Cell cycle organisation > cytokinesis > preprophase microtubule organization > TON1-TRM-PP2A (TTP) preprophase band formation complex

Genes assigned to this bin (4):
HanXRQChr07g0200921, HanXRQChr12g0367731, HanXRQChr14g0460861, HanXRQChr17g0557371
